IMP biosynthesis via salvage pathway in Liquorilactobacillus sucicola DSM 21376 = JCM 15457

Class: Purine metabolism. Proteins placed by automatic annotation (unreviewed entries).

Sub-pathway: IMP from hypoxanthine
Step 1 of 1: hypoxanthine phosphoribosyltransferase (EC 2.4.2.8). Genes: FD15_GL000091 (A0A023CZV0)
  IMP + diphosphate = hypoxanthine + 5-phospho-alpha-D-ribose 1-diphosphate [RHEA:17973]
  GMP + diphosphate = guanine + 5-phospho-alpha-D-ribose 1-diphosphate [RHEA:25424]
